Organism: Tessaracoccus lapidicaptus. Proteins placed by automatic annotation (unreviewed entries).

Sub-pathway: (S)-malate from isocitrate
Step 2 of 2: malate synthase (EC 2.3.3.9). Genes: glcB (BCR15_04145, A0A1C0AM80)
  glyoxylate + acetyl-CoA + H2O = (S)-malate + CoA + H(+) [RHEA:18181]

Pathway: glyoxylate cycle (carbohydrate metabolism) in Tessaracoccus lapidicaptus.
